Nitrate assimilation

Organism: Aegilops umbellulata
Source: Plant Reactome R-AUM-1119291; GO: nitrate assimilation (GO:0042128)

Inferred computationally, by protein orthology, from the curated rice pathway; names of forms and residue numbers follow that pathway's proteins.

Part of: Inorganic nutrients metabolism

Steps (the source gives no order):

(1) Formation of L-Gln from L-Glu in cytosol
Inputs: NH3 + ATP + L-Glu
Outputs: ADP + L-Gln + Pi
Location: cytosol
Enzyme or catalyst: AeUmb.TA1851.r1.6UG0012080, glutamine synthetase activity (EC 6.3.1.2)
Where:
  L-Glu = L-glutamate(1-)
  L-Gln = L-glutamine zwitterion
Leads on, in another pathway, to: L-glutamine+2-oxaloglutarate+ 2 reduced ferredoxins->2 L-glutamate+2 oxidized ferredoxins (in Glutamate biosynthesis V); glutamate synthesis (NADH dependent) plastidic (in Glutamate biosynthesis IV)

(2) nitrate reductase (NADH)
Inputs: H+ + NADH + NO3-
Outputs: H2O + NAD+ + Nitrite
Location: cytosol
Enzyme or catalyst: nitrate reductase, nitrate reductase (NADH) activity (EC 1.7.1.1)
Where:
  NO3- = nitrate
  nitrate reductase = any of AeUmb.TA1851.r1.4UG0009190, Homologues of nitrate reductase (LOC_OS08G36480)
  Homologues of nitrate reductase (LOC_OS08G36480) = any of AeUmb.TA1851.r1.7UG0039590, AeUmb.TA1851.r1.6UG0028000

Participating genes (4): AeUmb.TA1851.r1.4UG0009190, AeUmb.TA1851.r1.6UG0012080, AeUmb.TA1851.r1.6UG0028000, AeUmb.TA1851.r1.7UG0039590